Pathway: D-Amino acid metabolism - Salimicrobium jeotgali
KEGG pathway sje00470
Organism: Salimicrobium jeotgali (Prokaryotes > Bacteria > Bacilli > Salimicrobium)
Projected from a reference pathway through KEGG orthologs, so not all of it need apply to this organism.
Class: Metabolism > Metabolism of other amino acids

Reactions:
* D-Ornithine <=> 5-Amino-2-oxopentanoic acid. D-Ornithine + 2-Oxo acid <=> 5-Amino-2-oxopentanoic acid + D-Amino acid (R02459, EC 2.6.1.21). Catalysed by D-alanine transaminase: AAV35_009720.
* D-Arginine <=> 5-Guanidino-2-oxopentanoate. D-Arginine + 2-Oxo acid <=> 5-Guanidino-2-oxopentanoate + D-Amino acid (R02924, EC 2.6.1.21). Catalysed by D-alanine transaminase: AAV35_009720.
* L-Alanine <=> D-Alanine (R00401, EC 5.1.1.1). Catalysed by alanine racemase: AAV35_011800.
* D-Alanine <=> Pyruvate. D-Alanine + 2-Oxoglutarate <=> Pyruvate + D-Glutamate (R01148, EC 2.6.1.21). Catalysed by D-alanine transaminase: AAV35_009720.
* D-Alanine <=> Pyruvate. D-Amino acid + Pyruvate <=> 2-Oxo acid + D-Alanine (R01344, EC 2.6.1.21). Catalysed by D-alanine transaminase: AAV35_009720.
* L-Aspartate <=> D-Aspartate (R00491, EC 5.1.1.13). Catalysed by aspartate racemase: AAV35_008080.
* D-Glutamine => D-Glutamate. D-Glutamine + H2O <=> D-Glutamate + Ammonia (R01579, EC 3.5.1.2). Catalysed by phosphoribosylformylglycinamidine synthase subunit PurQ / glutaminase: AAV35_010685.
* D-Glutamate => UDP-N-acetylmuramoyl-L-alanyl-D-glutamate. ATP + UDP-N-acetylmuramoyl-L-alanine + D-Glutamate <=> ADP + Orthophosphate + UDP-N-acetylmuramoyl-L-alanyl-D-glutamate (R02783, EC 6.3.2.9). Catalysed by UDP-N-acetylmuramoylalanine--D-glutamate ligase: murD (AAV35_007465).
* N-Acetyl-D-glutamate <=> N-Acetyl-L-glutamate (R13097, EC 5.1.1.25). Catalysed by L-Ala-D/L-Glu epimerase / N-acetyl-D-glutamate racemase: AAV35_003865.
* L-Glutamate <=> D-Glutamate (R00260, EC 5.1.1.3). Catalysed by glutamate racemase: AAV35_004905.
* D-Phenylalanine <=> Phenylpyruvate. D-Phenylalanine + 2-Oxoglutarate <=> Phenylpyruvate + D-Glutamate (R01582, EC 2.6.1.21). Catalysed by D-alanine transaminase: AAV35_009720.
* D-Cysteine => Pyruvate. D-Cysteine + H2O <=> Hydrogen sulfide + Ammonia + Pyruvate (R01874, EC 4.4.1.15). Catalysed by D-cysteine desulfhydrase: AAV35_002520.
* LL-2,6-Diaminoheptanedioate <=> meso-2,6-Diaminoheptanedioate (R02735, EC 5.1.1.7). Catalysed by diaminopimelate epimerase: AAV35_007965.
* meso-2,6-Diaminoheptanedioate => L-Lysine. meso-2,6-Diaminoheptanedioate <=> L-Lysine + CO2 (R00451, EC 4.1.1.20). Catalysed by diaminopimelate decarboxylase: AAV35_005940.
* D-Lysine => 6-Amino-2-oxohexanoate. D-Lysine + 2-Oxo acid <=> 6-Amino-2-oxohexanoate + D-Amino acid (R02851, EC 2.6.1.21). Catalysed by D-alanine transaminase: AAV35_009720.

Other genes on the map:
* AAV35_000100: D-alanine--D-alanine ligase
* AAV35_012105: glutaminase
